Tricarboxylic acid cycle in Acinetobacter ursingii ANC 3649

Class: Carbohydrate metabolism. Proteins placed by automatic annotation (unreviewed entries).

Sub-pathway: (S)-malate from fumarate
Step 1 of 1: fumarate hydratase (EC 4.2.1.2). Genes: fumC (F942_02385, N9DEP8)
  (S)-malate = fumarate + H2O [RHEA:12460]

Sub-pathway: isocitrate from oxaloacetate
Step 1 of 2: citrate synthase (unknown stereospecificity) (EC 2.3.3.16); citrate (Si)-synthase (EC 2.3.3.1). Genes: F942_01385 (N9C2R2)
  oxaloacetate + acetyl-CoA + H2O = citrate + CoA + H(+) [RHEA:16845]
Step 1 of 2: citrate synthase (unknown stereospecificity) (EC 2.3.3.16); citrate (Si)-synthase (EC 2.3.3.1); 2-methylcitrate synthase (EC 2.3.3.5). Genes: F942_02794 (N9BXX8)
  oxaloacetate + acetyl-CoA + H2O = citrate + CoA + H(+) [RHEA:16845]
  propanoyl-CoA + oxaloacetate + H2O = (2S,3S)-2-methylcitrate + CoA + H(+) [RHEA:23780]
Step 2 of 2: aconitate hydratase (EC 4.2.1.3). Genes: F942_01343 (N9DH32)
  citrate = D-threo-isocitrate [RHEA:10336]
Step 2 of 2: aconitate hydratase (EC 4.2.1.3); 2-methylisocitrate dehydratase (EC 4.2.1.99). Genes: F942_02478 (N9C0R5)
  citrate = D-threo-isocitrate [RHEA:10336]
  (2S,3R)-3-hydroxybutane-1,2,3-tricarboxylate = 2-methyl-cis-aconitate + H2O [RHEA:17941]

Sub-pathway: succinate from succinyl-CoA (ligase route)
Step 1 of 1: succinate--CoA ligase (ADP-forming) (EC 6.2.1.5); succinate--CoA ligase (GDP-forming) (EC 6.2.1.4). Genes: sucD (F942_01394, N9C3M1), sucC (F942_01393, N9DH69)
  succinate + ATP + CoA = succinyl-CoA + ADP + phosphate [RHEA:17661]
  GTP + succinate + CoA = succinyl-CoA + GDP + phosphate [RHEA:22120]

Not placed at a step:
Other members. Genes: F942_01387 (N9DBW9)
